xyloglucan biosynthesis

Organism: Fragaria vesca subsp. Vesca
Source: Fvesca_vescaCyc enzyme list, placed on PMN pathways by enzyme name (computationally predicted pathway/genome database)

Steps:
1. UDP-α-D-glucose + a 1,4-β-D-glucan => a 1,4-β-D-glucan + UDP (EC 2.4.1.168; RXN-12419)
   no enzyme is linked to this step in the database
2. a 1,4-β-D-glucan + UDP-α-D-xylose => a GXGG xylogulcan + UDP (EC 2.4.2.39; RXN-9461)
   enzyme: xyloglucan 6-xylosyltransferase, encoded by FvH4_2g18120, FvH4_2g25410, FvH4_6g50280, FvH4_6g52850, FvH4_6g52870, FvH4_2g32570, FvH4_2g36610, FvH4_3g15850, FvH4_3g15870, FvH4_4g18040, FvH4_5g14540, FvH4_1g17940, FvH4_1g17941, FvH4_6g37310
3. a GXGG xylogulcan + 2 UDP-α-D-xylose => an XXXG xylogulcan + 2 UDP + 2 H+ (EC 2.4.2.39; RXN-12415)
   enzyme: xyloglucan 6-xylosyltransferase, encoded by FvH4_2g18120, FvH4_2g25410, FvH4_6g50280, FvH4_6g52850, FvH4_6g52870, FvH4_2g32570, FvH4_2g36610, FvH4_3g15850, FvH4_3g15870, FvH4_4g18040, FvH4_5g14540, FvH4_1g17940, FvH4_1g17941, FvH4_6g37310
4. UDP-α-D-galactose + an XXXG xylogulcan => an XXLG xylogulcan + UDP (RXN-9462)
   enzyme: xyloglucan galactosyltransferase, encoded by FvH4_2g20390, FvH4_3g36470, FvH4_7g28370, FvH4_4g13210, FvH4_4g13212, FvH4_4g13213, FvH4_4g13214, FvH4_5g00260, FvH4_5g02120, FvH4_5g28240, FvH4_1g20990, FvH4_1g21000, FvH4_1g21020
5. UDP-α-D-galactose + an XXLG xylogulcan => an XLLG xylogulcan + UDP (RXN-12418)
   no enzyme is linked to this step in the database
6. GDP-β-L-fucose + an XLLG xylogulcan => an XLFG xylogulcan + GDP + H+ (EC 2.4.1; RXN-9463)
   no enzyme is linked to this step in the database

Genes (27): FvH4_2g18120, FvH4_2g25410, FvH4_6g50280, FvH4_6g52850, FvH4_6g52870, FvH4_2g32570, FvH4_2g36610, FvH4_3g15850, FvH4_3g15870, FvH4_4g18040, FvH4_5g14540, FvH4_1g17940, FvH4_1g17941, FvH4_6g37310, FvH4_2g20390, FvH4_3g36470, FvH4_7g28370, FvH4_4g13210, FvH4_4g13212, FvH4_4g13213, FvH4_4g13214, FvH4_5g00260, FvH4_5g02120, FvH4_5g28240, FvH4_1g20990, FvH4_1g21000, FvH4_1g21020

Identifier: PWY-5936
Pathway class: Polysaccharide Biosynthesis
Evidence in the reference record: experimental
References: PMID 17011813, 12837954, 12032363

Summary (from the reference record of this pathway):
General Background Xyloglucan is the major component of the hemicellulose in cell walls of dicotyledon type I and non-graminaceous monocotyledons plants. It also exists in some seeds of trees growing in the tropical zone. Xyloglucan interacts with cellulose microfibrils via hydrogen bonds to form a structural network that is assumed to play a key role in cell wall integrity. Cross-linking between the xyloglucan chains is a major factor in the stability of the resulting three-dimensional matrix. Xyloglucan has a backbone of β-1,4-linked glucose residues, most of which are substituted in C-6 by α-D-xylosyl residues [PMID 8252539]. Some of the xylosyl residues are further substituted by (1,2)-β-D-galactosyl residues, and some of the galactosyl residues are capped by (1,2)-α-L-fucose [PMID 12837954, 17011813]. A common terminology uses G for basic non-substituted glucosyl units within a xylosylglycan, X for glucose residues substituted by α-D-xylose, L for glucose residues substituted by α-D-xylose and β-D-galactose, and F for glucose residues substituted by α-D-xylose, β-D-galactose and α-L-fucose. Fucosyl residues are typically absent from seed xyloglucans but present on the xyloglucans in the vegatative portions of the same plant. Most xylosylglucans consist of repeating heptasaccharide XXXG units. The average molecular weight of xyloglucan is more than 50 000. About This Pathway The biosynthesis of xyloglucan is still not well understood. It is well established that xyloglucan is assembled within Golgi stacks and transported in Golgi-derived vesicles to the cell wall. The glucan synthase that is involved in xyloglucan synthesis is likely encoded by AT3G28180 gene, characterized from Nasturtium and Arabidopsis [PMID 17488821]. Three xyloglucan 6-xylosyltransferase enzymes that catalyze the transfer of xylose from UDP-α-D-xylose onto β(1,4)-linked glucan chains have been reported from Arabidopsis thaliana [PMID 12032363, 16982611, 18557833]. Two of the enzymes (AT3G62720 and AT4G02500) were shown to preferentially add one xylose to unsubstituted glucans at the second position from the non-reducing end. When using cellohexaose (GGGGGG), the preferred substrate, the enzymes produced mostly GGXGGG, with GGXXGG also formed after long incubations with a high substrate ratio [PMID 16982611]. While the activity of the third enzyme, AT1G74380, has not been well characterized, it has been shown that a mutant lacking it shows a reduced xyloglucan content [PMID 18557833]. A xyloglucan galactosyltransferase (AT2G20370) that attaches an α-L-D-galactose residue specifically to the third xylose residue within the XXXG core structure has been reported from Arabidopsis [PMID 12837954]. Other galactosyltransferases may be necessary for galactosylation of other opsitions [PMID 15020758]. Finally, the Arabidopsis xyloglucan α-1,2-fucosyltransferase (AT2G03220) that attaches an α-L-fucose residue to the third xylose residue within the XXXG core structure has been identified and characterized [PMID 11854459].
